A KEGG organism pathway
Organism: Streptomyces goshikiensis (Prokaryotes > Bacteria > Actinomycetota > Streptomyces)
Projected from a reference pathway through KEGG orthologs, so not all of it need apply to this organism.

## Genes
- PET44_22280: MraY family glycosyltransferase [K02851; EC 2.7.8.33, 2.7.8.35]

This pathway is O-Antigen repeat unit biosynthesis - Streptomyces goshikiensis.
KEGG pathway sgk00542
Class: Metabolism > Glycan biosynthesis and metabolism
